SLC31A1: predicted functional interactions
Reactome functional interaction network. Organism: Homo sapiens.

- SLC31A1 has a predicted functional interaction (classifier score) with SLC30A1 (0.89), SLC31A2 (0.99).